RNA biosynthesis > RNA polymerase II-dependent transcription > transcription co-activation > MEDIATOR complex > other components > component MED25
Avicennia marina, MapMan bin assignment (PLAZA 5.0)

Identifier: 15.3.4.4.5.1
Parent bin: RNA biosynthesis > RNA polymerase II-dependent transcription > transcription co-activation > MEDIATOR complex > other components

Genes assigned to this bin (1):
- MSTRG.2255
